# Valine, leucine and isoleucine degradation - Xanthomonas dyei
KEGG pathway xdy00280
Organism: Xanthomonas dyei (Prokaryotes > Bacteria > other Gammaproteobacteria > Xanthomonas)
Derived from the reference map by orthology, which does not show that the pathway is active here.
Class: Metabolism > Amino acid metabolism

[Leucine degradation, leucine => acetoacetate + acetyl-CoA (module M00036, complete in this genome)]
1. L-Leucine <=> 4-Methyl-2-oxopentanoate. L-Leucine + 2-Oxoglutarate <=> 4-Methyl-2-oxopentanoate + L-Glutamate (R01090, EC 2.6.1.42). Catalysed by branched-chain amino acid aminotransferase: NYR95_05325.
2. 4-Methyl-2-oxopentanoate + Enzyme N6-(lipoyl)lysine => [Dihydrolipoyllysine-residue (2-methylpropanoyl)transferase] S-(3-methylbutanoyl)dihydrolipoyllysine. 4-Methyl-2-oxopentanoate + Thiamin diphosphate <=> 3-Methyl-1-hydroxybutyl-ThPP + CO2 (R07601, EC 1.2.4.4). Catalysed by 2-oxoisovalerate dehydrogenase E1 component subunit alpha: pdhA (NYR95_02690); 2-oxoisovalerate dehydrogenase E1 component subunit beta: NYR95_02685. Then: 3-Methyl-1-hydroxybutyl-ThPP + Enzyme N6-(lipoyl)lysine <=> [Dihydrolipoyllysine-residue (2-methylpropanoyl)transferase] S-(3-methylbutanoyl)dihydrolipoyllysine + Thiamin diphosphate (R07602, EC 1.2.4.4). Catalysed by 2-oxoisovalerate dehydrogenase E1 component subunit alpha: pdhA; 2-oxoisovalerate dehydrogenase E1 component subunit beta: NYR95_02685.
3. [Dihydrolipoyllysine-residue (2-methylpropanoyl)transferase] S-(3-methylbutanoyl)dihydrolipoyllysine => 3-Methylbutanoyl-CoA + Enzyme N6-(dihydrolipoyl)lysine. 3-Methylbutanoyl-CoA + Enzyme N6-(dihydrolipoyl)lysine <=> CoA + [Dihydrolipoyllysine-residue (2-methylpropanoyl)transferase] S-(3-methylbutanoyl)dihydrolipoyllysine (R04097, EC 2.3.1.168). Catalysed by 2-oxoisovalerate dehydrogenase E2 component (dihydrolipoyl transacylase): NYR95_02675.
4. Enzyme N6-(dihydrolipoyl)lysine => Enzyme N6-(lipoyl)lysine. Enzyme N6-(dihydrolipoyl)lysine + NAD+ <=> Enzyme N6-(lipoyl)lysine + NADH + H+ (R07618, EC 1.8.1.4). Catalysed by dihydrolipoyl dehydrogenase: lpdA (NYR95_09115), lpdA (NYR95_19170).
5. From the product of step 3: 3-Methylbutanoyl-CoA => 3-Methylcrotonyl-CoA. 3-Methylbutanoyl-CoA + FAD <=> 3-Methylcrotonyl-CoA + FADH2 (R04095, EC 1.3.8.4). Catalysed by isovaleryl-CoA dehydrogenase: NYR95_01505.
6. 3-Methylcrotonyl-CoA => 3-Methylglutaconyl-CoA. ATP + 3-Methylcrotonyl-CoA + HCO3- <=> ADP + Orthophosphate + 3-Methylglutaconyl-CoA (R04138, EC 6.4.1.4). Catalysed by 3-methylcrotonyl-CoA carboxylase alpha subunit: NYR95_01495; 3-methylcrotonyl-CoA carboxylase beta subunit: NYR95_01500.
7. 3-Methylglutaconyl-CoA <=> (S)-3-Hydroxy-3-methylglutaryl-CoA. (S)-3-Hydroxy-3-methylglutaryl-CoA <=> 3-Methylglutaconyl-CoA + H2O (R02085, EC 4.2.1.18). Catalysed by methylglutaconyl-CoA hydratase: NYR95_10740.
8. (S)-3-Hydroxy-3-methylglutaryl-CoA => Acetoacetate. (S)-3-Hydroxy-3-methylglutaryl-CoA <=> Acetyl-CoA + Acetoacetate (R01360, EC 4.1.3.4). Catalysed by hydroxymethylglutaryl-CoA lyase: NYR95_10735.

[Further reactions]
  L-Leucine <=> 4-Methyl-2-oxopentanoate. L-Leucine + H2O + NAD+ <=> 4-Methyl-2-oxopentanoate + Ammonia + NADH + H+ (R01088, EC 1.4.1.9). Catalysed by leucine dehydrogenase: NYR95_08250.
  3-Methyl-2-oxobutanoic acid + Thiamin diphosphate => 2-Methyl-1-hydroxypropyl-ThPP. 3-Methyl-2-oxobutanoic acid + Thiamin diphosphate <=> 2-Methyl-1-hydroxypropyl-ThPP + CO2 (R07599, EC 1.2.4.4). Catalysed by 2-oxoisovalerate dehydrogenase E1 component subunit alpha: pdhA; 2-oxoisovalerate dehydrogenase E1 component subunit beta: NYR95_02685.
  2-Methyl-1-hydroxypropyl-ThPP + Enzyme N6-(lipoyl)lysine <=> [Dihydrolipoyllysine-residue (2-methylpropanoyl)transferase] S-(2-methylpropanoyl)dihydrolipoyllysine + Thiamin diphosphate (R07600, EC 1.2.4.4). Catalysed by 2-oxoisovalerate dehydrogenase E1 component subunit alpha: pdhA; 2-oxoisovalerate dehydrogenase E1 component subunit beta: NYR95_02685.
  (S)-3-Methyl-2-oxopentanoic acid + Thiamin diphosphate => 2-Methyl-1-hydroxybutyl-ThPP. (S)-3-Methyl-2-oxopentanoic acid + Thiamin diphosphate <=> 2-Methyl-1-hydroxybutyl-ThPP + CO2 (R07603, EC 1.2.4.4). Catalysed by 2-oxoisovalerate dehydrogenase E1 component subunit alpha: pdhA; 2-oxoisovalerate dehydrogenase E1 component subunit beta: NYR95_02685.
  Enzyme N6-(lipoyl)lysine + 2-Methyl-1-hydroxybutyl-ThPP => [Dihydrolipoyllysine-residue (2-methylpropanoyl)transferase] S-(2-methylbutanoyl)dihydrolipoyllysine + Thiamin diphosphate. 2-Methyl-1-hydroxybutyl-ThPP + Enzyme N6-(lipoyl)lysine <=> [Dihydrolipoyllysine-residue (2-methylpropanoyl)transferase] S-(2-methylbutanoyl)dihydrolipoyllysine + Thiamin diphosphate (R07604, EC 1.2.4.4). Catalysed by 2-oxoisovalerate dehydrogenase E1 component subunit alpha: pdhA; 2-oxoisovalerate dehydrogenase E1 component subunit beta: NYR95_02685.
  [Dihydrolipoyllysine-residue (2-methylpropanoyl)transferase] S-(2-methylbutanoyl)dihydrolipoyllysine => (S)-2-Methylbutanoyl-CoA + Enzyme N6-(dihydrolipoyl)lysine. (S)-2-Methylbutanoyl-CoA + Enzyme N6-(dihydrolipoyl)lysine <=> CoA + [Dihydrolipoyllysine-residue (2-methylpropanoyl)transferase] S-(2-methylbutanoyl)dihydrolipoyllysine (R03174, EC 2.3.1.168). Catalysed by 2-oxoisovalerate dehydrogenase E2 component (dihydrolipoyl transacylase): NYR95_02675.
  2-Methylbut-2-enoyl-CoA => (2S,3S)-3-Hydroxy-2-methylbutanoyl-CoA. (2S,3S)-3-Hydroxy-2-methylbutanoyl-CoA <=> 2-Methylbut-2-enoyl-CoA + H2O (R04204, EC 4.2.1.17). Catalysed by 3-hydroxyacyl-CoA dehydrogenase / enoyl-CoA hydratase / 3-hydroxybutyryl-CoA epimerase: NYR95_08075.
  (2S,3S)-3-Hydroxy-2-methylbutanoyl-CoA <=> 2-Methylacetoacetyl-CoA. (2S,3S)-3-Hydroxy-2-methylbutanoyl-CoA + NAD+ <=> 2-Methylacetoacetyl-CoA + NADH + H+ (R04203, EC 1.1.1.35). Catalysed by 3-hydroxyacyl-CoA dehydrogenase / enoyl-CoA hydratase / 3-hydroxybutyryl-CoA epimerase: NYR95_08075.
  2-Methylacetoacetyl-CoA => Propanoyl-CoA + Acetyl-CoA. Propanoyl-CoA + Acetyl-CoA <=> CoA + 2-Methylacetoacetyl-CoA (R00927, EC 2.3.1.16). Catalysed by acetyl-CoA acyltransferase: NYR95_11545.
  Acetyl-CoA <=> Acetoacetyl-CoA. 2 Acetyl-CoA <=> CoA + Acetoacetyl-CoA (R00238, EC 2.3.1.16, 2.3.1.9). Catalysed by acetyl-CoA C-acetyltransferase: NYR95_01205, NYR95_08240; acetyl-CoA acyltransferase: NYR95_11545.
  [Dihydrolipoyllysine-residue (2-methylpropanoyl)transferase] S-(2-methylpropanoyl)dihydrolipoyllysine => 2-Methylpropanoyl-CoA + Enzyme N6-(dihydrolipoyl)lysine. 2-Methylpropanoyl-CoA + Enzyme N6-(dihydrolipoyl)lysine <=> CoA + [Dihydrolipoyllysine-residue (2-methylpropanoyl)transferase] S-(2-methylpropanoyl)dihydrolipoyllysine (R02662, EC 2.3.1.168). Catalysed by 2-oxoisovalerate dehydrogenase E2 component (dihydrolipoyl transacylase): NYR95_02675.
  2-Methylprop-2-enoyl-CoA => (S)-3-Hydroxyisobutyryl-CoA. 2-Methylprop-2-enoyl-CoA + H2O <=> (S)-3-Hydroxyisobutyryl-CoA (R04224, EC 4.2.1.17). Catalysed by 3-hydroxyacyl-CoA dehydrogenase / enoyl-CoA hydratase / 3-hydroxybutyryl-CoA epimerase: NYR95_08075.
  (S)-3-Hydroxyisobutyrate <=> (S)-Methylmalonate semialdehyde. (S)-3-Hydroxyisobutyrate + NAD+ <=> (S)-Methylmalonate semialdehyde + NADH + H+ (R05066, EC 1.1.1.31). Catalysed by 3-hydroxyisobutyrate dehydrogenase: mmsB (NYR95_07665).
  (S)-Methylmalonate semialdehyde => Methylmalonate. (S)-Methylmalonate semialdehyde + NAD+ + H2O <=> Methylmalonate + NADH + H+ (R03869, EC 1.2.1.3). Catalysed by aldehyde dehydrogenase (NAD+): NYR95_05095.
  3-Methylcrotonyl-CoA <=> 3-Hydroxyisovaleryl-CoA. 3-Hydroxyisovaleryl-CoA <=> 3-Methylcrotonyl-CoA + H2O (R04137, EC 4.2.1.17). Catalysed by 3-hydroxyacyl-CoA dehydrogenase / enoyl-CoA hydratase / 3-hydroxybutyryl-CoA epimerase: NYR95_08075.
  Acetoacetate <=> Acetoacetyl-CoA. Succinyl-CoA + Acetoacetate <=> Succinate + Acetoacetyl-CoA (R00410, EC 2.8.3.5). Catalysed by 3-oxoacid CoA-transferase subunit A: NYR95_18760; 3-oxoacid CoA-transferase subunit B: NYR95_18755.
  L-Valine <=> 3-Methyl-2-oxobutanoic acid. L-Valine + 2-Oxoglutarate <=> 3-Methyl-2-oxobutanoic acid + L-Glutamate (R01214, EC 2.6.1.42). Catalysed by branched-chain amino acid aminotransferase: NYR95_05325.
  L-Valine <=> 3-Methyl-2-oxobutanoic acid. L-Valine + H2O + NAD+ <=> 3-Methyl-2-oxobutanoic acid + Ammonia + NADH + H+ (R01434, EC 1.4.1.9). Catalysed by leucine dehydrogenase: NYR95_08250.
  2-Methyl-3-oxopropanoate => Propanoyl-CoA. 2-Methyl-3-oxopropanoate + CoA + NAD+ <=> Propanoyl-CoA + CO2 + NADH + H+ (R00922, EC 1.2.1.27). Catalysed by malonate-semialdehyde dehydrogenase (acetylating) / methylmalonate-semialdehyde dehydrogenase: NYR95_07645.
  L-Isoleucine <=> (S)-3-Methyl-2-oxopentanoic acid. L-Isoleucine + 2-Oxoglutarate <=> (S)-3-Methyl-2-oxopentanoic acid + L-Glutamate (R02199, EC 2.6.1.42). Catalysed by branched-chain amino acid aminotransferase: NYR95_05325.
  L-3-Aminoisobutanoate <=> (S)-Methylmalonate semialdehyde. L-Alanine + (S)-Methylmalonate semialdehyde <=> Pyruvate + L-3-Aminoisobutanoate (R04187, EC 2.6.1.18). Catalysed by beta-alanine--pyruvate transaminase: NYR95_13615.

[Modules complete in this genome]
  Leucine degradation, leucine => acetoacetate + acetyl-CoA (M00036)
